Glycerol Metabolism (SMP0422620)

Organism: Porphyromonas uenonis 60-3
Category: Metabolite Pathway / Metabolic
Propagated by homology from SMP0000931

Summary
Glycerol metabolism starts with glycerol is introduced into the cytoplasm through a glycerol channel GlpF Glycerol is then phosphorylated through an ATP mediated glycerol kinase resulting in a Glycerol 3-phosphate. This compound can also be obtained through a glycerophosphodiester reacting with water through a glycerophosphoryl diester phosphodiesterase or it can also be introduced into the cytoplasm through a glycerol-3-phosphate:phosphate antiporter. Glycerol 3-phosphate is then metabolized into a dihydroxyacetone phosphate in both aerobic or anaerobic conditions. In anaerobic conditions the metabolism is done through the reaction of glycerol 3-phosphate with a menaquinone mediated by a glycerol-3-phosphate dehydrogenase protein complex. In aerobic conditions, the metabolism is done through the reaction of glycerol 3-phosphate with ubiquinone mediated by a glycerol-3-phosphate dehydrogenase [NAD(P]+]. Dihydroxyacetone phosphate is then introduced into the fructose metabolism by turning a dihydroxyacetone into an isomer through a triosephosphate isomerase resulting in a D-glyceraldehyde 3-phosphate which in turn reacts with a phosphate through a NAD dependent Glyceraldehyde 3-phosphate dehydrogenase resulting in a glyceric acid 1,3-biphosphate. This compound is desphosphorylated by a phosphoglycerate kinase resulting in a 3-phosphoglyceric acid.This compound in turn can either react with a 2,3-bisphosphoglycerate-independent phosphoglycerate mutase or a 2,3-bisphosphoglycerate-independent phosphoglycerate mutase resulting in a 2-phospho-D-glyceric acid. This compound interacts with an enolase resulting in a phosphoenolpyruvic acid and water. Phosphoenolpyruvic acid can react either through a AMP driven phosphoenoylpyruvate synthase or a ADP driven pyruvate kinase protein complex resulting in a pyruvic acid. Pyruvic acid reacts with CoA through a NAD driven pyruvate dehydrogenase complex resulting in a carbon dioxide and a Acetyl-CoA which gets incorporated into the TCA cycle pathway.

Reactions among these elements
1. 2-Phospho-D-glyceric acid => Phosphoenolpyruvic acid + Water; catalyst: enolase
2. Dihydroxyacetone phosphate <=> D-Glyceraldehyde 3-phosphate; catalyst: Triosephosphate isomerase, triosephosphate isomerase
3. D-Glyceraldehyde 3-phosphate + NAD => Glyceric acid 1,3-biphosphate + Phosphate + NADH; catalyst: Glyceraldehyde-3-phosphate dehydrogenase
4. Glyceric acid 1,3-biphosphate + Adenosine diphosphate => Adenosine triphosphate + 3-Phosphoglyceric acid; catalyst: phosphoglycerate kinase
5. Dihydroxyacetone phosphate + NADH + Hydrogen Ion <=> Glycerol 3-phosphate + NAD; catalyst: Glycerol-3-phosphate dehydrogenase
6. β-D-Glucose 6-phosphate <=> Fructose 6-phosphate; catalyst: Glucose-6-phosphate isomerase
7. Fructose 6-phosphate + Adenosine triphosphate => Fructose 1,6-bisphosphate + Hydrogen Ion + Adenosine diphosphate; catalyst: ATP-dependent 6-phosphofructokinase

Compounds and other labels in the diagram
2-Phospho-D-glyceric acid; 3-Phosphoglyceric acid; Acetyl-CoA; a glycerophosphodiester; Alcohol; Calcium; D-Glyceraldehyde 3-phosphate; Dihydroxyacetone phosphate; Fructose 1,6-bisphosphate; Fructose 6-phosphate; Glyceric acid 1,3-biphosphate; Glycerol; Glycerol 3-phosphate; Magnesium; Menaquinol 8; menaquinone-8; NAD; NADH; Phosphate; Phosphoenolpyruvic acid; Protein; Pyruvic acid; Succinate; Ubiquinol-1; Ubiquinone-1; β-D-Glucose 6-phosphate